Path2Models BMID000000141771: Phenylalanine metabolism
Organism: Ashbya gossypii (strain ATCC 10895 / CBS 109.51 / FGSC 9923 / NRRL Y-1056)
8 reactions and 7 genes.
The model assigns no subsystems; reactions are grouped by the KEGG pathway of their KEGG reaction, so a group may be only a fragment of its pathway. Arrows are two-way because the pipeline did not curate directions.

- H2O + dioxygen + phenylethylamine <=> NH4(+) + hydrogen peroxide + phenylacetaldehyde in the intracellular. Phenethylamine:oxygen oxidoreductase (deaminating) (EC 1.4.3.21, 1.4.3.22, 1.4.3.4, 1.4.3.6), encoded by AGOS_AGL073W.
- H2O + NAD(+) + L-phenylalanine <=> H(+) + NADH(2-) + NH4(+) + keto-phenylpyruvate in the intracellular. L-phenylalanine:NAD+ oxidoreductase (deaminating) (EC 1.4.1.20, 1.4.1.9), encoded by AAT1 or HIS5 or AAT2 or ARO8.
- H2O + phenylacetaldehyde + NAD(+) <=> 2 H(+) + NADH(2-) + phenylacetate in the intracellular. Phenylacetaldehyde:NAD+ oxidoreductase (EC 1.2.1.39, 1.2.1.5), encoded by AGOS_AFL201W.
- H2O + phenylacetaldehyde + NADP(+) <=> H(+) + H(+) + phenylacetate + NADPH in the intracellular. Aldehyde:NADP+ oxidoreductase (EC 1.2.1.39, 1.2.1.5), encoded by AGOS_AFL201W.
- H2O + dioxygen + L-phenylalanine <=> NH4(+) + keto-phenylpyruvate + hydrogen peroxide in the intracellular. L-Phenylalanine:oxygen oxidoreductase (deaminating) (EC 1.4.3.2), encoded by AAT1 or HIS5 or AAT2 or ARO8.
- 2-oxoglutarate + L-phenylalanine <=> keto-phenylpyruvate + L-glutamate in the intracellular. L-Phenylalanine:2-oxoglutarate aminotransferase (EC 2.6.1.1, 2.6.1.24, 2.6.1.42, 2.6.1.5, 2.6.1.57, 2.6.1.58, 2.6.1.60, 2.6.1.7, 2.6.1.9), encoded by ARO8 or HIS5 or AAT1 or AAT2.
- H(+) + keto-phenylpyruvate <=> CO(2) + phenylacetaldehyde in the intracellular. phenylpyruvate carboxy-lyase (phenylacetaldehyde-forming) (EC 4.1.1.-, 4.1.1.43), encoded by ARO10.
- pyruvate + L-phenylalanine <=> keto-phenylpyruvate + L-alanine zwitterion in the intracellular. L-phenylalanine:pyruvate aminotransferase (EC 2.6.1.58), encoded by AAT1 or HIS5 or AAT2 or ARO8.